Pathway: Nicotinate and nicotinamide metabolism - Periplaneta americana (American cockroach)
KEGG pathway pame00760
Organism: Periplaneta americana (American cockroach) (Eukaryotes > Animals > Insects > other Insecta)
Genes are placed on KEGG's reference pathway by orthology. The organism may not use every step.
Class: Metabolism > Metabolism of cofactors and vitamins

Reactions:
- Nicotinate D-ribonucleotide <=> Deamino-NAD+. ATP + Nicotinate D-ribonucleotide <=> Diphosphate + Deamino-NAD+ (R03005, EC 2.7.7.1, 2.7.7.18). Catalysed by nicotinamide mononucleotide adenylyltransferase: Nmnat (138697739).
- Deamino-NAD+ => NAD+. ATP + Deamino-NAD+ + L-Glutamine + H2O <=> AMP + Diphosphate + NAD+ + L-Glutamate (R00257, EC 6.3.5.1). Catalysed by NAD+ synthase (glutamine-hydrolysing): Nadsyn (138706068).
- Nicotinate D-ribonucleotide <=> Nicotinate. Nicotinate D-ribonucleotide + Diphosphate + ADP + Orthophosphate <=> Nicotinate + 5-Phospho-alpha-D-ribose 1-diphosphate + ATP + H2O + H+ (R01724, EC 6.3.4.21). Catalysed by nicotinate phosphoribosyltransferase: Naprt (138692697).
- Nicotinate D-ribonucleotide => Nicotinate D-ribonucleoside. Nicotinate D-ribonucleotide + H2O <=> Nicotinate D-ribonucleoside + Orthophosphate (R03346, EC 3.1.3.5). Catalysed by 5'-nucleotidase: 138696012, Nt5b (138696607); 5'-nucleotidase: 138712174, 138712175.
- Nicotinate D-ribonucleoside <=> Nicotinate. Nicotinate D-ribonucleoside + Orthophosphate <=> Nicotinate + alpha-D-Ribose 1-phosphate + H+ (R02295, EC 2.4.2.1). Catalysed by purine-nucleoside phosphorylase: 138713243, 138713244.
- Nicotinate D-ribonucleoside => Nicotinate D-ribonucleotide. Nicotinate D-ribonucleotide + ADP <=> Nicotinate D-ribonucleoside + ATP (R03347, EC 2.7.1.173). Catalysed by nicotinamide/nicotinate riboside kinase: 138703693.
- NAD+ => Nicotinamide. NAD+ + H2O <=> Nicotinamide + ADP-ribose (R00102, EC 3.2.2.6). Catalysed by NAD(+) hydrolase SARM1: Sarm (138715118).
- Nicotinamide D-ribonucleotide <=> NAD+. ATP + Nicotinamide D-ribonucleotide <=> Diphosphate + NAD+ (R00137, EC 2.7.7.1, 2.7.7.18). Catalysed by nicotinamide mononucleotide adenylyltransferase: Nmnat.
- NAD+ => NADP+. ATP + NAD+ <=> ADP + NADP+ (R00104, EC 2.7.1.23). Catalysed by NAD+ kinase: Nadk2 (138705560), 138710978.
- NAD+ => Nicotinamide. NAD+ + Histone N6-acetyl-L-lysine + H2O <=> Nicotinamide + Histone-L-lysine + O-Acetyl-ADP-ribose + H+ (R10633, EC 2.3.1.286). Catalysed by NAD-dependent protein deacetylase sirtuin 1: Sirt1 (138702054); NAD-dependent protein deacetylase sirtuin 2: Sirt2 (138711769); NAD-dependent protein deacetylase sirtuin 3: 138701884; NAD-dependent protein deacetylase/lipoamidase sirtuin 4: Sirt4 (138711723); NAD-dependent protein deacetylase sirtuin 5: 138701973; NAD-dependent protein deacetylase sirtuin 6: Sirt6 (138698148); NAD-dependent protein deacetylase sirtuin 7: Sirt7 (138701892).
- NAD+ => Nicotinamide. NAD+ + Protein N6-acetyl-L-lysine + H2O <=> Nicotinamide + Protein lysine + O-Acetyl-ADP-ribose + H+ (R10634, EC 2.3.1.286). Catalysed by NAD-dependent protein deacetylase sirtuin 1: Sirt1; NAD-dependent protein deacetylase sirtuin 2: Sirt2; NAD-dependent protein deacetylase sirtuin 3: 138701884; NAD-dependent protein deacetylase/lipoamidase sirtuin 4: Sirt4; NAD-dependent protein deacetylase sirtuin 5: 138701973; NAD-dependent protein deacetylase sirtuin 6: Sirt6; NAD-dependent protein deacetylase sirtuin 7: Sirt7.
- NAD+ <=> NADP+. NADPH + NAD+ + H+ <=> NADP+ + NADH + H+ (R13176, EC 7.1.1.1). Catalysed by proton-translocating NAD(P)+ transhydrogenase: 138704991.
- Nicotinamide D-ribonucleotide => Nicotinamide-beta-riboside. Nicotinamide D-ribonucleotide + H2O <=> Nicotinamide-beta-riboside + Orthophosphate (R02323, EC 3.1.3.5). Catalysed by 5'-nucleotidase: 138696012, Nt5b; 5'-nucleotidase: 138712174, 138712175.
- Nicotinamide-beta-riboside <=> Nicotinamide. Nicotinamide-beta-riboside + Orthophosphate <=> Nicotinamide + alpha-D-Ribose 1-phosphate (R02294, EC 2.4.2.1). Catalysed by purine-nucleoside phosphorylase: 138713243, 138713244.
- Nicotinamide-beta-riboside => Nicotinamide D-ribonucleotide. ATP + Nicotinamide-beta-riboside <=> ADP + Nicotinamide D-ribonucleotide (R02324, EC 2.7.1.22). Catalysed by nicotinamide/nicotinate riboside kinase: 138703693.
